Biosynthesis of type II polyketide backbone - Propionibacterium acidifaciens
KEGG pathway pacd01056
Organism: Propionibacterium acidifaciens (Prokaryotes > Bacteria > Actinomycetota > Propionibacterium)
The steps and any description are KEGG's general ones. This genome's genes are matched to them by orthology.
Class: Metabolism > Metabolism of terpenoids and polyketides

Reactions
* Malonyl-CoA => 3,5,7,9,11,13,15-Heptaoxo-hexadecanoyl-[acp]. 8 Malonyl-CoA + Acyl-carrier protein <=> 3,5,7,9,11,13,15-Heptaoxo-hexadecanoyl-[acp] + 8 CO2 + 8 CoA (R09258, EC 2.3.1.-). Catalysed by minimal PKS acyl carrier protein: EGX94_11640.
* 3,5,7,9,11,13,15-Heptaoxo-hexadecanoyl-[acp] <=> 7,9,12-Octaketide intermediate 1 (R09259). Catalysed by minimal PKS acyl carrier protein: EGX94_11640.
* Malonamoyl-[acyl-carrier protein] + Malonyl-CoA => 18-Carbamoyl-3,5,7,9,11,13,15,17-octaoxooctadecanoyl-[acp]. Malonamoyl-[acyl-carrier protein] + 8 Malonyl-CoA <=> 18-Carbamoyl-3,5,7,9,11,13,15,17-octaoxooctadecanoyl-[acp] + 8 CO2 + 8 CoA (R11516, EC 2.3.1.260). Catalysed by minimal PKS acyl carrier protein: EGX94_11640.
* Malonyl-CoA => 3,5,7,9,11,13,15,17,19-Nonaoxo-eicosanoyl-[acp]. 10 Malonyl-CoA + Acyl-carrier protein <=> 3,5,7,9,11,13,15,17,19-Nonaoxo-eicosanoyl-[acp] + 10 CO2 + 10 CoA (R06643, EC 2.3.1.235, 2.3.1.-). Catalysed by minimal PKS acyl carrier protein: EGX94_11640.
* Acetyl-CoA + Malonyl-CoA => 3,5,7,9,11,13,15-Heptaoxo-hexadecanoyl-[acp]. Acetyl-CoA + 7 Malonyl-CoA + Acyl-carrier protein <=> 3,5,7,9,11,13,15-Heptaoxo-hexadecanoyl-[acp] + 7 CO2 + 7 CoA (R06635, EC 2.3.1.-). Catalysed by minimal PKS acyl carrier protein: EGX94_11640.
* Butanoyl-CoA + Malonyl-CoA => 3,5,7,9,11,13,15-Heptaoxo-octadecanoyl-[acp]. Butanoyl-CoA + 7 Malonyl-CoA + Acyl-carrier protein <=> 3,5,7,9,11,13,15-Heptaoxo-octadecanoyl-[acp] + 7 CO2 + 7 CoA (R06637, EC 2.3.1.-). Catalysed by minimal PKS acyl carrier protein: EGX94_11640.
* Malonyl-CoA + Propanoyl-CoA => 3,5,7,9,11,13,15,17,19-Nonaoxo-henicosanoyl-[acp]. Propanoyl-CoA + 9 Malonyl-CoA + Acyl-carrier protein <=> 3,5,7,9,11,13,15,17,19-Nonaoxo-henicosanoyl-[acp] + 9 CO2 + 9 CoA (R06644, EC 2.3.1.-). Catalysed by minimal PKS acyl carrier protein: EGX94_11640.
* Butanoyl-CoA + Malonyl-CoA => 3,5,7,9,11,13,15,17,19-Nonaoxo-docosanoyl-[acp]. Butanoyl-CoA + 9 Malonyl-CoA + Acyl-carrier protein <=> 3,5,7,9,11,13,15,17,19-Nonaoxo-docosanoyl-[acp] + 9 CO2 + 9 CoA (R06645, EC 2.3.1.-). Catalysed by minimal PKS acyl carrier protein: EGX94_11640.
